One subsystem of 16bestgem Saccharina latissima FEMALE, a genome-scale metabolic model of Saccharina latissima: 7 reactions and 40 genes.

1. 2-Phospho-D-glycerate hydro-lyase
   2-phospho-D-glycerate ⇌ phosphoenolpyruvate + H2O  (cytosol)
   Genes: (S_latissima_F_contig1728_4737_1) or (S_latissima_F_contig852_16417_1) or (S_latissima_F_contig3633_10522_1) or (S_latissima_F_contig714_15008_1)

2. ATP:pyruvate O2-phosphotransferase
   H+ + phosphoenolpyruvate + ADP → pyruvate + ATP  (cytosol)
   Genes: (S_latissima_F_contig1987_5863_1) or (S_latissima_F_contig3892_10900_1) or (S_latissima_F_contig340_10161_1) or (S_latissima_F_contig2708_8459_1) or (S_latissima_F_contig1409_2996_1)

3. D-Glyceraldehyde-3-phosphate:NAD+ oxidoreductase(phosphorylating)
   D-glyceraldehyde 3-phosphate + phosphate + NAD+ ⇌ H+ + 3-phospho-D-glyceroyl phosphate + NADH  (cytosol)
   Genes: (S_latissima_F_contig499_12507_1) or (S_latissima_F_contig716_15027_1) or (S_latissima_F_contig108_662_1) or (S_latissima_F_contig781_15688_1) or (S_latissima_F_contig2288_7072_1) or (S_latissima_F_contig1375_2788_1) or (S_latissima_F_contig621_14029_1) or (S_latissima_F_contig108_662_1 and S_latissima_F_contig1375_2788_1)

4. ATP:3-phospho-D-glycerate 1-phosphotransferase
   3-phospho-D-glycerate + ATP ⇌ 3-phospho-D-glyceroyl phosphate + ADP  (cytosol)
   Genes: (S_latissima_F_contig1531_3731_1) or (S_latissima_F_contig191_5523_1) or (S_latissima_F_contig71_14946_1) or (S_latissima_F_contig1091_740_1) or (S_latissima_F_contig609_13915_1) or (S_latissima_F_contig188_5360_1) or (S_latissima_F_contig114_1157_1) or (S_latissima_F_contig1533_3742_1 and S_latissima_F_contig188_5360_1)

5. D-Glucose-6-phosphate:NADP+ 1-oxoreductase
   D-glucopyranose 6-phosphate + NADP+ → 6-phospho D-glucono-1,5-lactone + NADPH + H+  (cytosol)
   Genes: (S_latissima_F_contig295_9095_1) or (S_latissima_F_contig1273_2063_1) or (S_latissima_F_contig120_1585_1) or (S_latissima_F_contig666_14415_1)

6. 6-Phospho-D-glucono-1,5-lactone lactonohydrolase
   6-phospho D-glucono-1,5-lactone + H2O → H+ + D-gluconate 6-phosphate  (cytosol)
   Genes: (S_latissima_F_contig1635_4287_1) or (S_latissima_F_contig666_14415_1) or (S_latissima_F_contig1273_2063_1) or (S_latissima_F_contig378_10729_1)

7. 2-Phospho-D-glycerate 2,3-phosphomutase
   2-phospho-D-glycerate ⇌ 3-phospho-D-glycerate  (cytosol)
   Genes: (S_latissima_F_contig1537_3756_1) or (S_latissima_F_contig122_1711_1) or (S_latissima_F_contig62_14000_1) or (S_latissima_F_contig869_16549_1) or (S_latissima_F_contig766_15516_1) or (S_latissima_F_contig241_7569_1) or (S_latissima_F_contig376_10701_1) or (S_latissima_F_contig1765_4887_1) or (S_latissima_F_contig412_11336_1) or (S_latissima_F_contig8_15874_1 and S_latissima_F_contig412_11336_1)

Subsystem: Entner-Doudoroff pathway I